Organism: Beta vulgaris subsp. vulgaris
Source: MapMan bin assignment (MapMan store resource 534)

Genes assigned to this bin (2):
- q9mf90
- q9mf89

MapMan bin: Protein translocation > mitochondrion > inner mitochondrion membrane Tat translocation system > component mtTatC
Identifier: 23.2.6.3
Parent bin: Protein translocation > mitochondrion > inner mitochondrion membrane Tat translocation system
